Organism: Physcomitrium patens
Source: MapMan bin assignment (MapMan store resource 542)

Genes assigned to this bin (4):
pp3c4_2260v3.1, pp3c7_23680v3.1, pp3s30_770v3.1, pp3s34_290v3.1

MapMan bin: Secondary metabolism > terpenoids > mevalonate pathway > acetyl-CoA C-acyltransferase
Identifier: 9.1.1.1
Parent bin: Secondary metabolism > terpenoids > mevalonate pathway
